cytokinins 7-N-glucoside biosynthesis

Organism: Setaria italica
Source: SetariaCyc table of 20230103 (computationally predicted pathway/genome database)

Identifier: PWY-2881
Synonyms: cytokinins conjugates biosynthesis
Pathway class: Cytokinin Biosynthesis; Metabolic Clusters
Evidence in the reference record: experimental
References: PMID 1534621, 15342621

Summary (from the reference record of this pathway):
Several types of cytokinins conjugation exist which render cytokinins inactive. When plants are subjected to high levels of cytokinin application, the major conjugate that forms is the 7-N-glucoside [PMID 15342621]. In contrast to the O-glucosides, the 7-N- and 9-N-glucosides are resistant to glucosidases [PMID 8235622], and this feature, together with their accimilation in the plant, has led to the suggestion that N-glucosylation is involved in detoxification [PMID 15342621].

Steps:
1. UDP-α-D-glucose + trans-zeatin-O-glucoside => H+ + trans-zeatin-O-glucoside-7-N-glucoside + UDP (EC 2.4.1; RXN-4736)
   enzyme: trans-zeatin-O-glucoside UDP glycosyltransferase, encoded by Seita.2G093300
2. UDP-α-D-glucose + cis-zeatin => H+ + cis-zeatin-7-N-glucoside + UDP (EC 2.4.1; RXN-4733)
   enzyme: UDP-glucose:cis-zeatin 7-N-glucosyltransferase, encoded by Seita.2G093300
3. UDP-α-D-glucose + kinetin => H+ + kinetin-7-N-glucoside + UDP (EC 2.4.1; RXN-4731)
   enzyme: UDP-glucose:kinetin 7-N-glucosyltransferase, encoded by Seita.2G093300
4. UDP-α-D-glucose + benzyladenine => H+ + benzyladenine-7-N-glucoside + UDP (EC 2.4.1; RXN-4729)
   enzyme: UDP-glucose:benzyladenine 7-N-glucosyltransferase, encoded by Seita.2G093300
5. UDP-α-D-glucose + N6-dimethylallyladenine => H+ + isopentenyladenine-7-N-glucoside + UDP (EC 2.4.1; RXN-4727)
   enzyme: UDP-glucose:isopentenyladenine 7-N-glucosyltransferase, encoded by Seita.2G093300
6. UDP-α-D-glucose + dihydrozeatin => H+ + dihydrozeatin-7-N-glucose + UDP (EC 2.4.1; RXN-4724)
   no enzyme is linked to this step in the database
7. UDP-α-D-glucose + trans-zeatin => H+ + trans-zeatin-7-N-glucoside + UDP (EC 2.4.1; RXN-4721)
   enzyme: UDP-glucose:trans-zeatin 7-N-glucosyltransferase, encoded by Seita.2G093300

Genes (1): Seita.2G093300
